# Redox homeostasis > glutathione-based redox regulation > glutathione biosynthesis

Organism: Prasinoderma coloniale
Source: MapMan bin assignment (PLAZA 5.0)

Redox homeostasis > glutathione-based redox regulation > glutathione biosynthesis > gamma-glutamyl:cysteine ligase (1):
- PRCOL_00004592

Redox homeostasis > glutathione-based redox regulation > glutathione biosynthesis > glutathione synthetase (GS) (1):
PRCOL_00004575

Identifier: 10.3.1
Parent bin: Redox homeostasis > glutathione-based redox regulation
Child terms with annotated genes: Redox homeostasis > glutathione-based redox regulation > glutathione biosynthesis > gamma-glutamyl:cysteine ligase (1); Redox homeostasis > glutathione-based redox regulation > glutathione biosynthesis > glutathione synthetase (GS) (1)
